One subsystem of AGORA2 Pediococcus acidilactici ERR2221292, a genome-scale metabolic model of Pediococcus acidilactici ERR2221292, version 2.01: 14 reactions and 22 genes.
Reactions are grouped by the subsystem they have in other AGORA2 strains.

reaction | equation | compartment | EC | gene rule | PMID
Acetyl-CoA:carbon-dioxide ligase (ADP-forming) | Acetyl-CoA + Carboxybiotin-carboxyl-carrier protein → Holocarboxylase (biotin covalent bound to Lys residue of apoC) + Malonyl-CoA | cytoplasm | 6.4.1.2 | (ERR2221292.contigs.RAST.CDS.1711 or ERR2221292.contigs.RAST.CDS.618) and (ERR2221292.contigs.RAST.CDS.617 or ERR2221292.contigs.RAST.CDS.1710) | -
acetoin dehydrogenase | (R)-Acetoin + Nicotinamide adenine dinucleotide → Diacetyl + proton + Nicotinamide adenine dinucleotide - reduced | cytoplasm | 1.1.1.5 | ERR2221292.contigs.RAST.CDS.680 | -
alcohol dehydrogenase (glycerol) | D-Glyceraldehyde + proton + Nicotinamide adenine dinucleotide - reduced ⇌ Glycerol + Nicotinamide adenine dinucleotide | cytoplasm | 1.1.1.1 | ERR2221292.contigs.RAST.CDS.948 or ERR2221292.contigs.RAST.CDS.1906 or ERR2221292.contigs.RAST.CDS.641 or ERR2221292.contigs.RAST.CDS.1580 or ERR2221292.contigs.RAST.CDS.958 | -
Dihydroxyacetone phosphotransferase | glycerone + Phosphoenolpyruvate → Dihydroxyacetone phosphate + Pyruvate | cytoplasm | 2.7.1.121 | ERR2221292.contigs.RAST.CDS.1093 or ERR2221292.contigs.RAST.CDS.1093 or ERR2221292.contigs.RAST.CDS.1094 or ERR2221292.contigs.RAST.CDS.1095 | -
D-Lactate Dehydrogenase | D-lactate + Nicotinamide adenine dinucleotide ⇌ proton + Nicotinamide adenine dinucleotide - reduced + Pyruvate | cytoplasm | 1.1.1.28 | ERR2221292.contigs.RAST.CDS.1698 | -
pyruvate oxidase | proton + O2 + hydrogenphosphate + Pyruvate → Acetyl phosphate + Carbon dioxide + Hydrogen peroxide | cytoplasm | 1.2.3.3 | ERR2221292.contigs.RAST.CDS.197 or ERR2221292.contigs.RAST.CDS.544 | -
acetate kinase | Acetate + ATP ⇌ Acetyl phosphate + ADP | cytoplasm | 2.7.2.1 | ERR2221292.contigs.RAST.CDS.758 or ERR2221292.contigs.RAST.CDS.1278 | -
acylphosphatase (2) | Acetyl phosphate + Water → Acetate + proton + hydrogenphosphate | cytoplasm | 3.6.1.7 | ERR2221292.contigs.RAST.CDS.1796 | -
phosphotransacetylase | Acetyl-CoA + hydrogenphosphate ⇌ Acetyl phosphate + Coenzyme A | cytoplasm | 2.3.1.8 | ERR2221292.contigs.RAST.CDS.759 | -
D-Lactate dehydrogenase irreversible | 2 Ferricytochrome c + D-lactate → 2 Ferrocytochrome C + 2 proton + Pyruvate | cytoplasm | 1.1.2.4, 1.1.2.5 | ERR2221292.contigs.RAST.CDS.1698 | -
D-lactate dehydrogenase | D-lactate + Ubiquinone-8 → Pyruvate + Ubiquinol-8 | cytoplasm | 1.1.2.4 | ERR2221292.contigs.RAST.CDS.1698 | -
L-Lactate dehydrogenase, irreversible | 2 Ferricytochrome c + L-lactate → 2 Ferrocytochrome C + 2 proton + Pyruvate | cytoplasm | - | ERR2221292.contigs.RAST.CDS.979 or ERR2221292.contigs.RAST.CDS.158 | -
L-Lactate dehydrogenase (ubiquinone) | L-lactate + Ubiquinone-8 → Pyruvate + Ubiquinol-8 | cytoplasm | 1.1.2.3 | ERR2221292.contigs.RAST.CDS.158 or ERR2221292.contigs.RAST.CDS.979 | -
L-Lactate dehydrogenase (menaquinone) | L-lactate + Menaquinone 8 → Menaquinol 8 + Pyruvate | cytoplasm | 1.1.2.3 | ERR2221292.contigs.RAST.CDS.158 or ERR2221292.contigs.RAST.CDS.979 | -

Genes: ERR2221292.contigs.RAST.CDS.1711, ERR2221292.contigs.RAST.CDS.618, ERR2221292.contigs.RAST.CDS.617, ERR2221292.contigs.RAST.CDS.1710, ERR2221292.contigs.RAST.CDS.758, ERR2221292.contigs.RAST.CDS.1278, ERR2221292.contigs.RAST.CDS.680, ERR2221292.contigs.RAST.CDS.1796, ERR2221292.contigs.RAST.CDS.948, ERR2221292.contigs.RAST.CDS.1906, ERR2221292.contigs.RAST.CDS.641, ERR2221292.contigs.RAST.CDS.1580, ERR2221292.contigs.RAST.CDS.958, ERR2221292.contigs.RAST.CDS.1093, ERR2221292.contigs.RAST.CDS.1094, ERR2221292.contigs.RAST.CDS.1095, ERR2221292.contigs.RAST.CDS.1698, ERR2221292.contigs.RAST.CDS.979, ERR2221292.contigs.RAST.CDS.158, ERR2221292.contigs.RAST.CDS.759, ERR2221292.contigs.RAST.CDS.197, ERR2221292.contigs.RAST.CDS.544

Subsystem: Pyruvate metabolism